# Two-component system - Fusobacterium gonidiaformans
KEGG pathway fgo02020
Organism: Fusobacterium gonidiaformans (Prokaryotes > Bacteria > Fusobacteriota > Fusobacterium)
The steps and any description are KEGG's general ones. This genome's genes are matched to them by orthology.
Class: Environmental Information Processing > Signal transduction

Two-component signal transduction systems enable bacteria to sense, respond, and adapt to changes in their environment or in their intracellular state. Each two-component system consists of a sensor protein-histidine kinase (HK) and a response regulator (RR). In the prototypical two-component pathway, the sensor HK phosphorylates its own conserved His residue in response to a signal(s) in the environment. Subsequently, the phosphoryl group of HK is transferred onto a specific Asp residue on the RR. The activated RR can then effect changes in cellular physiology, often by regulating gene expression. Two-component pathways thus often enable cells to sense and respond to stimuli by inducing changes in transcription.

Interactions and regulation (reference wiring, genes placed by orthology):
- Key: -> activation, -| inhibition, => induced expression, =| repressed expression, --- binding, -+- dissociation, ..> indirect effect, -/- lost interaction, ... state change.
- Orthophosphate is linked to C4N16_02550 [phoR] (relation type not given)
- C4N16_02550 [phoR] -> C4N16_02555 [phoB1] (phosphorylation)
- Pyruvate -> C4N16_02030 [pyrS]
- C4N16_02030 [pyrS] -> C4N16_02035 [pyrR] (phosphorylation)

Genes:
- C4N16_02550: HAMP domain-containing protein [K07636; EC 2.7.13.3]
- C4N16_02555: DNA-binding response regulator [K07658]
- C4N16_06285: DNA-binding response regulator [K07665]
- C4N16_02545: C4-dicarboxylate ABC transporter permease [K07793]
- C4N16_02540: tripartite tricarboxylate transporter TctB family protein [K07794]
- C4N16_02535: tripartite tricarboxylate transporter substrate binding protein [K07795]
- citD (C4N16_05275): citrate lyase acyl carrier protein [K01646]
- C4N16_05280: citrate lyase subunit beta [K01644; EC 4.1.3.34]
- citF (C4N16_05285): citrate lyase subunit alpha [K01643; EC 2.8.3.10]
- C4N16_02580: NADP-dependent malic enzyme [K00027; EC 1.1.1.38]
- C4N16_02030: sensor histidine kinase [K27884; EC 2.7.13.3]
- C4N16_02035: DNA-binding response regulator [K27885]
- C4N16_02060: glutamine synthetase type III [K01915; EC 6.3.1.2]
- C4N16_03295: CoA transferase subunit A [K01034; EC 2.8.3.8, 2.8.3.9]
- C4N16_03300: CoA transferase subunit B [K01035; EC 2.8.3.8, 2.8.3.9]
- C4N16_03290: short-chain fatty acid transporter [K02106]
- C4N16_05400: acetyl-CoA C-acetyltransferase [K00626; EC 2.3.1.9]
- C4N16_01580: prepilin-type N-terminal cleavage/methylation domain-containing protein [K02650]
- C4N16_00985: C4-dicarboxylate ABC transporter [K11688]
- C4N16_07150: sialic acid-binding protein [K11688]
- C4N16_00980: TRAP transporter small permease [K11689]
- C4N16_00975: TRAP transporter large permease [K11690]
- C4N16_07145: C4-dicarboxylate ABC transporter permease [K21393]
- glsA (C4N16_02055): glutaminase A [K01425; EC 3.5.1.2]
- C4N16_04390: sensor histidine kinase [K07718; EC 2.7.13.3]
- C4N16_06530: TolC family protein [K12340]
